Monobactam biosynthesis - Shewanella algae
KEGG pathway salg00261
Organism: Shewanella algae (Prokaryotes > Bacteria > other Gammaproteobacteria > Shewanella)
Derived from the reference map by orthology, which does not show that the pathway is active here.
Only part of this genome's gene assignments is listed here.
Class: Metabolism > Biosynthesis of other secondary metabolites

Reactions:
* L-Aspartate => 4-Phospho-L-aspartate. ATP + L-Aspartate <=> ADP + 4-Phospho-L-aspartate (R00480, EC 2.7.2.4). Catalysed by aspartate kinase: BS332_00135, BS332_03300; bifunctional aspartokinase / homoserine dehydrogenase 1: BS332_01005.
* Sulfate => Adenylyl sulfate. ATP + Sulfate <=> Diphosphate + Adenylyl sulfate (R00529, EC 2.7.7.4). Catalysed by sulfate adenylyltransferase subunit 2: BS332_11705.

Other genes on the map:
* BS332_16075: aspartate-semialdehyde dehydrogenase [K00133; EC 1.2.1.11]
